Organism: Micromonas pusilla CCMP1545
Source: MpusillaCyc enzyme list, placed on PMN pathways by enzyme name (computationally predicted pathway/genome database)

Steps:
1. 2 ATP + L-glutamine + hydrogen carbonate + H2O => L-glutamate + carbamoyl phosphate + 2 ADP + phosphate + 2 H+ (EC 6.3.5.5)
   enzyme: carbamoyl phosphate synthetase, encoded by FGENESH3_KG.C_160020, MICPUC2.E_GW1.5.21.1
2. L-aspartate + carbamoyl phosphate => H+ + N-carbamoyl-L-aspartate + phosphate (EC 2.1.3.2)
   enzyme: aspartate carbamoyltransferase, encoded by E_GW1.9.871.1
3. H+ + N-carbamoyl-L-aspartate => (S)-dihydroorotate + H2O (EC 3.5.2.3)
   enzyme: dihydroorotase, encoded by GENEWISE1PLUS.C_9_T20024
4. an electron-transfer quinone + (S)-dihydroorotate [in] => an electron-transfer quinol + orotate [in] (EC 1.3.5.2; location: inner membrane (sensu Gram-negative Bacteria))
   enzyme: dihydroorotate dehydrogenase, encoded by MICPUC2.PM.C_SCAFFOLD_14000007
5. 5-phospho-α-D-ribose 1-diphosphate + orotate => orotidine 5'-phosphate + diphosphate (EC 2.4.2.10)
   enzyme: orotate phosphoribosyltransferase, encoded by E_GW1.12.78.1
6. orotidine 5'-phosphate + H+ => UMP + CO2 (EC 4.1.1.23)
   enzyme: orotidine-5'-phosphate decarboxylase, encoded by E_GW1.12.78.1
7. ATP + UMP => ADP + UDP (EC 2.7.4.22, 2.7.4.14)
   enzyme: UMP kinase, encoded by MICPUC2.EUGENE.0000031013, E_GW1.13.322.1, GM1.7960_G
8. ATP + UDP => ADP + UTP (EC 2.7.4.6)
   no enzyme is linked to this step in the database
9. ATP + UTP + L-glutamine + H2O => 2 H+ + ADP + phosphate + CTP + L-glutamate (EC 6.3.4.2)
   enzyme: CTP synthetase, gene not recorded
10. UDP + a reduced thioredoxin => dUDP + an oxidized thioredoxin + H2O (EC 1.17.4.1)
   enzyme: ribonucleoside-diphosphate reductase, encoded by GENEWISE1.C_2_T30144, E_GW1.5.775.1, GENEWISE1PLUS.C_1_T20248
11. ATP + dUDP => ADP + dUTP (EC 2.7.4.6)
   no enzyme is linked to this step in the database
12. dUTP + H2O => H+ + dUMP + diphosphate (EC 3.6.1.23, 3.6.1.9)
   enzyme: dUTP diphosphatase, encoded by MICPUC2.EUGENE.0000160364
13. a 5,10-methylenetetrahydrofolate + dUMP => dTMP + a 7,8-dihydrofolate (EC 2.1.1.45)
   enzyme: thymidylate synthase, encoded by MICPUC2.EUGENE.0000030610
14. ATP + dTMP => ADP + dTDP (EC 2.7.4.12, 2.7.4.13, 2.7.4.9)
   enzyme: dTMP kinase, encoded by FGENESH3_KG.C_40065
15. ATP + dTDP => ADP + dTTP (EC 2.7.4.6)
   no enzyme is linked to this step in the database
16. H2O + CTP => H+ + phosphate + CDP (EC 3.6.1.15)
   no enzyme is linked to this step in the database
17. CDP + a reduced thioredoxin => dCDP + an oxidized thioredoxin + H2O (EC 1.17.4.1)
   enzyme: ribonucleoside-diphosphate reductase, encoded by GENEWISE1.C_2_T30144, E_GW1.5.775.1, GENEWISE1PLUS.C_1_T20248
18. ATP + dCDP => ADP + dCTP (EC 2.7.4.6)
   no enzyme is linked to this step in the database

Genes (15): FGENESH3_KG.C_160020, MICPUC2.E_GW1.5.21.1, E_GW1.9.871.1, GENEWISE1PLUS.C_9_T20024, MICPUC2.PM.C_SCAFFOLD_14000007, E_GW1.12.78.1, MICPUC2.EUGENE.0000031013, E_GW1.13.322.1, GM1.7960_G, GENEWISE1.C_2_T30144, E_GW1.5.775.1, GENEWISE1PLUS.C_1_T20248, MICPUC2.EUGENE.0000160364, MICPUC2.EUGENE.0000030610, FGENESH3_KG.C_40065

Pathway name: superpathway of pyrimidine deoxyribonucleotides de novo biosynthesis

Identifier: PWY-7211
Pathway class: Pyrimidine Deoxyribonucleotide De Novo Biosynthesis
Sub-pathways: UTP and CTP de novo biosynthesis; UMP biosynthesis I; superpathway of pyrimidine ribonucleotides de novo biosynthesis; pyrimidine deoxyribonucleotides de novo biosynthesis I
Linked pathways: L-glutamine -> L-glutamine biosynthesis I; L-aspartate -> L-aspartate biosynthesis

Summary (from the reference record of this pathway):
General Background Pyrimidine and purine nucleoside triphosphates are the activated precursors of DNA and RNA. The pyrimidine deoxyribonucleoside triphosphate dCTP and dTTP are incorporated into DNA while the ribonucleoside triphosphates CTP and UTP are incorporated into RNA. In addition, their diphosphates form activated derivatives of other molecules, such as UDP-α-D-glucose, CMP-3-deoxy-β-D-manno-octulosonate and dTDP-α-D-fucopyranose, for use in biosynthesis of polysaccharides, glycoproteins and phospholipids [PMID 9576794, 12369616, 16024685, 16669783]. In addition to de novo biosynthesis, salvage pathways reutilize exogenous free bases and nucleosides and some of the resulting pyrimidine nucleotides can enter the de novo biosynthesis pathways (see pyrimidine ribonucleosides salvage I, pyrimidine nucleobases salvage I and pyrimidine deoxyribonucleosides salvage). The de novo biosynthetic pathways consume relatively large amounts of high energy phosphate and reducing power, and thus organisms prefer to use salvage pathways when possible. However, the de novo biosynthetic pathways are necessary when exogenous precursors are limiting. In order to conserve resources, the de novo pathways are regulated both by allosteric enzymes and at the gene expression level. These essential, evolutionarily conserved biosynthetic and salvage pathways are found in both prokaryotes and eukaryotes. The pyrimidine nucleotide de novo biosynthetic pathway derives in part from the central metabolic precursors oxaloacetate and D-ribose 5-phosphate. L-aspartate, a precursor of pyrimidine ribonucleotides, is derived from oxaloacetate, which is generated in the TCA cycle. About This Pathway This superpathway illustrates the universal do novo biosynthetic route for producing pyrimidine ribonucleotides (CDP and UDP), and the most common route in which these ribonucleotides are converted to the deoxyribonucleotides, including the DNA-specific thymine deoxyribonucleoside triphosphate dTTP. This pathway is universal, and is found in archaea, bacteria, fungi, plants and animals. Deoxyribonucleotides are synthesized by reduction of ribonucleotides at the C2' position, which in this pathway is catalyzed by the rate-limiting enzyme EC 1.17.4.1, ribonucleoside-diphosphate reductase. Since this enzyme, which plays a central role in DNA replication and repair, can only perform the reduction of nucleoside-diphosphates, the conversion of the product of de novo biosynthesis, UMP, to a deoxyuridine form requires phosphorylation to UDP followed by reduction to dUDP. Likewise, reduction of the first cytidine-nucleotide that is formed de novo, CTP, to a deoxycytidine form requires dephosphorylation to CDP followed by reduction to dCDP. Formation of the DNA-specific end product dTTP requires reductive methylation of dUMP to dTMP by 5,10-methylenetetrahydropteroyl mono-L-glutamate catalyzed by thymidylate synthase (EC 2.1.1.45). The enzyme only accepts the mono-phosphorylated form dUMP. Thus, the first deoxyuridine nucleotide that is formed, dUDP, needs to be converted to the monophosphate form. This is done in two steps - phosphorylation to dUTP, followed by the removal of a diphosphate group, resulting in dUMP. Once dTMP is formed, two phosphorylations follow to form dTTP. The first step is catalyzed by the highly specific thymidylate kinase, while the second step is catalyzed by the broad substrate range enzyme nucleoside diphosphate kinase. In organisms that contain the enzyme dCTP deaminase (EC 3.5.4.13"), a second route forms dUMP from dCDP. dCDP is phosphorylated to dCTP, followed by deamination to dUTP and hydrolysis to dUMP (see pyrimidine deoxyribonucleotides de novo biosynthesis II).
